MapMan bin: Redox homeostasis > glutathione-based redox regulation > glutathione S-transferase activities > class TCHQD glutathione S-transferase
Species: Oropetium thomaeum
Database: MapMan bin assignment (PLAZA 5.0)
Identifier: 10.3.3.6
Parent bin: Redox homeostasis > glutathione-based redox regulation > glutathione S-transferase activities

Genes assigned to this bin (1):
- Ot_Chr6_g20859
